S-adenosylmethioninamine biosynthesis in Tychaedon coryphoeus

Class: Amine and polyamine biosynthesis. Proteins placed by automatic annotation (unreviewed entries).

Sub-pathway: S-adenosylmethioninamine from S-adenosyl-L-methionine
Step 1 of 1: adenosylmethionine decarboxylase (EC 4.1.1.50). Genes: Amd1 (CERCOR_R08672, A0A851RJP3)
  S-adenosyl-L-methionine + H(+) = S-adenosyl 3-(methylsulfanyl)propylamine + CO2 [RHEA:15981]
